Organism: Janthinobacterium violaceinigrum. Proteins placed by automatic annotation (unreviewed entries).

Sub-pathway: L-serine from 3-phospho-D-glycerate
Step 2 of 3: phosphoserine transaminase (EC 2.6.1.52). Genes: serC (GCN75_20285, A0A6I1IFD6)
  O-phospho-L-serine + 2-oxoglutarate = 3-phosphooxypyruvate + L-glutamate [RHEA:14329]
  4-(phosphooxy)-L-threonine + 2-oxoglutarate = (R)-3-hydroxy-2-oxo-4-phosphooxybutanoate + L-glutamate [RHEA:16573]
Step 3 of 3: phosphoserine phosphatase (EC 3.1.3.3). Genes: serB (GCN75_23765, A0A6I1HYH4)
  O-phospho-D-serine + H2O = D-serine + phosphate [RHEA:24873]
  O-phospho-L-serine + H2O = L-serine + phosphate [RHEA:21208]

Pathway: L-serine biosynthesis (amino-acid biosynthesis) in Janthinobacterium violaceinigrum.
